# Cyanoamino acid metabolism - Enterovibrio litoreus
KEGG pathway elit00460
Organism: Enterovibrio litoreus (Prokaryotes > Bacteria > other Gammaproteobacteria > Enterovibrio)
Derived from the reference map by orthology, which does not show that the pathway is active here.
Only part of this genome's gene assignments is listed here.
Class: Metabolism > Metabolism of other amino acids

[Reactions]
* L-Asparagine => L-Aspartate. L-Asparagine + H2O <=> L-Aspartate + Ammonia (R00485, EC 3.5.1.1). Catalysed by L-asparaginase: ansA (AB8599_04595).
* 3-Cyano-L-alanine => gamma-Glutamyl-beta-cyanoalanine. 3-Cyano-L-alanine + L-Glutamate <=> gamma-Glutamyl-beta-cyanoalanine + H2O (R03970, EC 2.3.2.2). Catalysed by gamma-glutamyltranspeptidase / glutathione hydrolase: ggt (AB8599_00360).
* 3-Aminopropiononitrile => gamma-Glutamyl-beta-aminopropiononitrile. 3-Aminopropiononitrile + L-Glutamate <=> gamma-Glutamyl-beta-aminopropiononitrile + H2O (R03971, EC 2.3.2.2). Catalysed by gamma-glutamyltranspeptidase / glutathione hydrolase: ggt.
* Glycine <=> L-Serine. 5,10-Methylenetetrahydrofolate + Glycine + H2O <=> Tetrahydrofolate + L-Serine (R00945, EC 2.1.2.1). Catalysed by glycine hydroxymethyltransferase: glyA (AB8599_03355).
